A KEGG organism pathway
Organism: Microvirga thermotolerans (Prokaryotes > Bacteria > Alphaproteobacteria > Microvirga)
The steps and any description are KEGG's general ones. This genome's genes are matched to them by orthology.

Reaction sequence 1:
Step 1: 5-Phospho-alpha-D-ribose 1-diphosphate <=> 1-(5-Phospho-D-ribosyl)-ATP. 1-(5-Phospho-D-ribosyl)-ATP + Diphosphate <=> ATP + 5-Phospho-alpha-D-ribose 1-diphosphate (R01071, EC 2.4.2.17). Catalysed by ATP phosphoribosyltransferase: GDR74_05435; ATP phosphoribosyltransferase regulatory subunit: GDR74_05440.
Step 2: 1-(5-Phospho-D-ribosyl)-ATP => Phosphoribosyl-AMP. 1-(5-Phospho-D-ribosyl)-ATP + H2O <=> Phosphoribosyl-AMP + Diphosphate (R04035, EC 3.6.1.31). Catalysed by phosphoribosyl-ATP pyrophosphohydrolase: GDR74_01270.
Step 3: Phosphoribosyl-AMP => 5-(5-Phospho-D-ribosylaminoformimino)-1-(5-phosphoribosyl)-imidazole-4-carboxamide. Phosphoribosyl-AMP + H2O <=> 5-(5-Phospho-D-ribosylaminoformimino)-1-(5-phosphoribosyl)-imidazole-4-carboxamide (R04037, EC 3.5.4.19). Catalysed by phosphoribosyl-AMP cyclohydrolase: hisI (GDR74_00155), hisI (GDR74_11790).
Step 4: 5-(5-Phospho-D-ribosylaminoformimino)-1-(5-phosphoribosyl)-imidazole-4-carboxamide <=> N-(5'-Phospho-D-1'-ribulosylformimino)-5-amino-1-(5''-phospho-D-ribosyl)-4-imidazolecarboxamide (R04640, EC 5.3.1.16). Catalysed by phosphoribosylformimino-5-aminoimidazole carboxamide ribotide isomerase: hisA (GDR74_01255).
Step 5: N-(5'-Phospho-D-1'-ribulosylformimino)-5-amino-1-(5''-phospho-D-ribosyl)-4-imidazolecarboxamide => D-erythro-1-(Imidazol-4-yl)glycerol 3-phosphate. N-(5'-Phospho-D-1'-ribulosylformimino)-5-amino-1-(5''-phospho-D-ribosyl)-4-imidazolecarboxamide + L-Glutamine <=> D-erythro-1-(Imidazol-4-yl)glycerol 3-phosphate + 1-(5'-Phosphoribosyl)-5-amino-4-imidazolecarboxamide + L-Glutamate (R04558, EC 4.3.2.10). Catalysed by imidazole glycerol-phosphate synthase subunit HisF: hisF (GDR74_01265); imidazole glycerol-phosphate synthase subunit HisH: hisH (GDR74_01250).
Step 6: D-erythro-1-(Imidazol-4-yl)glycerol 3-phosphate => 3-(Imidazol-4-yl)-2-oxopropyl phosphate. D-erythro-1-(Imidazol-4-yl)glycerol 3-phosphate <=> 3-(Imidazol-4-yl)-2-oxopropyl phosphate + H2O (R03457, EC 4.2.1.19). Catalysed by imidazoleglycerol-phosphate dehydratase: hisB (GDR74_01240).
Step 7: 3-(Imidazol-4-yl)-2-oxopropyl phosphate <=> L-Histidinol phosphate. L-Histidinol phosphate + 2-Oxoglutarate <=> 3-(Imidazol-4-yl)-2-oxopropyl phosphate + L-Glutamate (R03243, EC 2.6.1.9). Catalysed by histidinol-phosphate aminotransferase: GDR74_17325.
Step 8: L-Histidinol phosphate => L-Histidinol. L-Histidinol phosphate + H2O <=> L-Histidinol + Orthophosphate (R03013, EC 3.1.3.15). Catalysed by histidinol-phosphatase: hisN (GDR74_03825).
Step 9: L-Histidinol => L-Histidinal. L-Histidinol + NAD+ <=> L-Histidinal + NADH + H+ (R03012, EC 1.1.1.23). Catalysed by histidinol dehydrogenase: hisD (GDR74_05085).
Step 10: L-Histidinal => L-Histidine. L-Histidinal + H2O + NAD+ <=> L-Histidine + NADH + H+ (R01163, EC 1.1.1.23). Catalysed by histidinol dehydrogenase: hisD.

Reaction sequence 2:
Step 1: L-Histidine => Urocanate. L-Histidine <=> Urocanate + Ammonia (R01168, EC 4.3.1.3). Catalysed by histidine ammonia-lyase: GDR74_02980, hutH (GDR74_08795).
Step 2: Urocanate => 4-Imidazolone-5-propanoate. 4-Imidazolone-5-propanoate <=> Urocanate + H2O (R02914, EC 4.2.1.49). Catalysed by urocanate hydratase: GDR74_08785.
Step 3: 4-Imidazolone-5-propanoate => N-Formimino-L-glutamate. 4-Imidazolone-5-propanoate + H2O <=> N-Formimino-L-glutamate (R02288, EC 3.5.2.7). Catalysed by imidazolonepropionase: GDR74_08800.
Step 4: N-Formimino-L-glutamate => N-Formyl-L-glutamate. N-Formimino-L-glutamate + H2O <=> N-Formyl-L-glutamate + Ammonia (R02286, EC 3.5.3.13). Catalysed by formimidoylglutamate deiminase: GDR74_08805.
Step 5: N-Formyl-L-glutamate => L-Glutamate. N-Formyl-L-glutamate + H2O <=> Formate + L-Glutamate (R00525, EC 3.5.1.68). Catalysed by N-formylglutamate deformylase: hutG (GDR74_08790).
  Alternative to steps 4-5: N-Formimino-L-glutamate => L-Glutamate. N-Formimino-L-glutamate + H2O <=> L-Glutamate + Formamide (R02285, EC 3.5.3.8). Catalysed by formiminoglutamase: hutG (GDR74_15585).

Further reactions:
  Imidazole-4-acetaldehyde => Imidazole-4-acetate. Imidazole-4-acetaldehyde + NAD+ + H2O <=> Imidazole-4-acetate + NADH + H+ (R04065, EC 1.2.1.3). Catalysed by aldehyde dehydrogenase (NAD+): GDR74_08010.
  N-Methylhistamine => Methylimidazole acetaldehyde. N-Methylhistamine + H2O + Oxygen <=> Methylimidazole acetaldehyde + Ammonia + Hydrogen peroxide (R04674, EC 1.4.3.4). Catalysed by monoamine oxidase: GDR74_05735.

Name of this pathway: Histidine metabolism - Microvirga thermotolerans
KEGG pathway mico00340
Class: Metabolism > Amino acid metabolism

Modules complete in this genome:
  Histidine biosynthesis, PRPP => histidine (M00026)
  Histidine degradation, histidine => N-formiminoglutamate => glutamate (M00045)
